A KEGG organism pathway
Organism: Helicobacter cinaedi PAGU611 (Prokaryotes > Bacteria > Campylobacterota > Helicobacter)
The steps and any description are KEGG's general ones. This genome's genes are matched to them by orthology.

Reactions
- L-Leucine <=> 4-Methyl-2-oxopentanoate. L-Leucine + 2-Oxoglutarate <=> 4-Methyl-2-oxopentanoate + L-Glutamate (R01090, EC 2.6.1.42). Catalysed by branched-chain amino acid aminotransferase: ilvE (HCN_0638).
- L-Valine <=> 3-Methyl-2-oxobutanoic acid. L-Valine + 2-Oxoglutarate <=> 3-Methyl-2-oxobutanoic acid + L-Glutamate (R01214, EC 2.6.1.42). Catalysed by branched-chain amino acid aminotransferase: ilvE.
- L-Isoleucine <=> (S)-3-Methyl-2-oxopentanoic acid. L-Isoleucine + 2-Oxoglutarate <=> (S)-3-Methyl-2-oxopentanoic acid + L-Glutamate (R02199, EC 2.6.1.42). Catalysed by branched-chain amino acid aminotransferase: ilvE.

The pathway described above: Valine, leucine and isoleucine degradation - Helicobacter cinaedi PAGU611
KEGG pathway hcp00280
Class: Metabolism > Amino acid metabolism
